Transport reactions in Heterocephalus glaber (part 5 of 19)
Subsystem of 10181 (GEMsforTrophicLevels), a genome-scale metabolic model of Heterocephalus glaber. It holds 4082 reactions and 628 genes.

- alanine [extracellular] => alanine [cytosol]. HMR_5077, encoded by (Slc3a2 and Slc7a8) or Slc7a7 or Slc7a2 or Slc7a3 or ENSHGLG00000006160 or Slc43a2 or Slc7a5 or Slc7a10 or Slc36a1 or ENSHGLG00000017819 or Slc7a1. PMID 12930836, 16288981, 911815, 10049700, 10574970, 11389679, 11557028, 11564694, 12824232, 14574404.
- alanine [cytosol] + glutamine [extracellular] <=> alanine [extracellular] + glutamine [cytosol]. HMR_5473, encoded by Slc3a2 or ENSHGLG00000006160 or Slc7a5 or Slc7a10. PMID 14770309, 14770310.
- alanine [extracellular] + Na+ [extracellular] => alanine [cytosol] + Na+ [cytosol]. HMR_5305, encoded by Slc6a15 or Slc7a2 or Slc6a19 or ENSHGLG00000003895 or Slc1a4 or Slc7a3 or Slc38a4 or Slc38a2 or Slc1a5 or Slc7a1. PMID 12845534, 10823827, 11452978, 15632147.
- alanine [cytosol] + serine [extracellular] <=> alanine [extracellular] + serine [cytosol]. HMR_5474, encoded by ENSHGLG00000006160 or Slc7a5. PMID 14770309, 14770310.
- alanine [extracellular] + H+ [cytosol] + 2 Na+ [extracellular] => alanine [cytosol] + H+ [extracellular] + 2 Na+ [cytosol]. HMR_5307, encoded by Slc38a5 or Slc38a3.
- alanine [cytosol] + methionine [extracellular] <=> alanine [extracellular] + methionine [cytosol]. HMR_5475, encoded by ENSHGLG00000006160 or Slc7a5. PMID 14770309, 14770310.
- alanine [cytosol] + tryptophan [extracellular] <=> alanine [extracellular] + tryptophan [cytosol]. HMR_5476, encoded by ENSHGLG00000006160 or Slc7a5. PMID 14770309, 14770310.
- alanine [cytosol] + phenylalanine [extracellular] <=> alanine [extracellular] + phenylalanine [cytosol]. HMR_5477, encoded by ENSHGLG00000006160 or Slc7a5. PMID 14770309, 14770310.
- alanine [cytosol] + tyrosine [extracellular] <=> alanine [extracellular] + tyrosine [cytosol]. HMR_5478, encoded by ENSHGLG00000006160 or Slc7a5. PMID 14770309, 14770310.
- alanine [cytosol] + cysteine [extracellular] <=> alanine [extracellular] + cysteine [cytosol]. HMR_5479, encoded by ENSHGLG00000006160 or Slc7a5. PMID 14770309, 14770310.
- alanine [cytosol] + leucine [extracellular] <=> alanine [extracellular] + leucine [cytosol]. HMR_5480, encoded by ENSHGLG00000006160 or Slc7a5. PMID 14770309, 14770310.
- alanine [cytosol] + proline [extracellular] <=> alanine [extracellular] + proline [cytosol]. HMR_5481, encoded by ENSHGLG00000006160 or Slc7a5. PMID 14770309, 14770310.
- alanine [cytosol] + asparagine [extracellular] <=> alanine [extracellular] + asparagine [cytosol]. HMR_5482, encoded by ENSHGLG00000006160 or Slc7a5. PMID 14770309, 14770310.
- alanine [cytosol] + valine [extracellular] <=> alanine [extracellular] + valine [cytosol]. HMR_5483, encoded by ENSHGLG00000006160 or Slc7a5. PMID 14770309, 14770310.
- alanine [cytosol] + threonine [extracellular] <=> alanine [extracellular] + threonine [cytosol]. HMR_5484, encoded by ENSHGLG00000006160 or Slc7a5. PMID 14770309, 14770310.
- alanine [cytosol] + homoserine [extracellular] <=> alanine [extracellular] + homoserine [cytosol]. HMR_5485, encoded by ENSHGLG00000006160 or Slc7a5. PMID 14770309, 14770310.
- alanine [cytosol] + isoleucine [extracellular] <=> alanine [extracellular] + isoleucine [cytosol]. HMR_5486, encoded by ENSHGLG00000006160 or Slc7a5. PMID 14770309, 14770310.
- alanine [extracellular] + glycine [cytosol] + Na+ [extracellular] => alanine [cytosol] + glycine [extracellular] + Na+ [cytosol]. HMR_5602, encoded by ENSHGLG00000006160 or Slc7a6 or Slc7a5. PMID 14770309, 14770310.
- alanine [cytosol] + glycine [extracellular] + Na+ [extracellular] => alanine [extracellular] + glycine [cytosol] + Na+ [cytosol]. HMR_5587, encoded by ENSHGLG00000006160 or Slc7a6 or Slc7a5. PMID 14770309, 14770310.
- alanine [extracellular] + glutamine [cytosol] + Na+ [extracellular] => alanine [cytosol] + glutamine [extracellular] + Na+ [cytosol]. HMR_5603, encoded by Slc7a6 or Slc1a5. PMID 14770309, 14770310.
- alanine [cytosol] + glutamine [extracellular] + Na+ [extracellular] => alanine [extracellular] + glutamine [cytosol] + Na+ [cytosol]. HMR_5618, encoded by Slc7a6 or Slc1a5. PMID 14770309, 14770310.
- alanine [extracellular] + Na+ [extracellular] + serine [cytosol] => alanine [cytosol] + Na+ [cytosol] + serine [extracellular]. HMR_5604, encoded by Slc1a4 or Slc7a6 or Slc1a5. PMID 14770309, 14770310.
- alanine [cytosol] + Na+ [extracellular] + serine [extracellular] => alanine [extracellular] + Na+ [cytosol] + serine [cytosol]. HMR_5633, encoded by Slc1a4 or Slc7a6 or Slc1a5. PMID 14770309, 14770310.
- alanine [extracellular] + methionine [cytosol] + Na+ [extracellular] => alanine [cytosol] + methionine [extracellular] + Na+ [cytosol]. HMR_5605, encoded by ENSHGLG00000006160 or Slc7a6 or Slc7a5. PMID 14770309, 14770310.
- alanine [cytosol] + methionine [extracellular] + Na+ [extracellular] => alanine [extracellular] + methionine [cytosol] + Na+ [cytosol]. HMR_5648, encoded by ENSHGLG00000006160 or Slc7a6 or Slc7a5. PMID 14770309, 14770310.
- alanine [extracellular] + Na+ [extracellular] + tryptophan [cytosol] => alanine [cytosol] + Na+ [cytosol] + tryptophan [extracellular]. HMR_5606, encoded by ENSHGLG00000006160 or Slc7a6 or Slc7a5. PMID 14770309, 14770310.
- alanine [cytosol] + Na+ [extracellular] + tryptophan [extracellular] => alanine [extracellular] + Na+ [cytosol] + tryptophan [cytosol]. HMR_5663, encoded by ENSHGLG00000006160 or Slc7a6 or Slc7a5. PMID 14770309, 14770310.
- alanine [extracellular] + Na+ [extracellular] + phenylalanine [cytosol] => alanine [cytosol] + Na+ [cytosol] + phenylalanine [extracellular]. HMR_5607, encoded by ENSHGLG00000006160 or Slc7a6 or Slc7a5. PMID 14770309, 14770310.
- alanine [cytosol] + Na+ [extracellular] + phenylalanine [extracellular] => alanine [extracellular] + Na+ [cytosol] + phenylalanine [cytosol]. HMR_5678, encoded by Slc7a6. PMID 14770309, 14770310.
- alanine [extracellular] + Na+ [extracellular] + tyrosine [cytosol] => alanine [cytosol] + Na+ [cytosol] + tyrosine [extracellular]. HMR_5608, encoded by ENSHGLG00000006160 or Slc7a6 or Slc7a5. PMID 14770309, 14770310.
- alanine [cytosol] + Na+ [extracellular] + tyrosine [extracellular] => alanine [extracellular] + Na+ [cytosol] + tyrosine [cytosol]. HMR_5693, encoded by Slc7a6. PMID 14770309, 14770310.
- alanine [extracellular] + cysteine [cytosol] + Na+ [extracellular] => alanine [cytosol] + cysteine [extracellular] + Na+ [cytosol]. HMR_5609, encoded by Slc1a4 or Slc7a6 or Slc1a5. PMID 14770309, 14770310.
- alanine [cytosol] + cysteine [extracellular] + Na+ [extracellular] => alanine [extracellular] + cysteine [cytosol] + Na+ [cytosol]. HMR_5708, encoded by Slc1a4 or Slc7a6 or Slc1a5. PMID 14770309, 14770310.
- alanine [extracellular] + leucine [cytosol] + Na+ [extracellular] => alanine [cytosol] + leucine [extracellular] + Na+ [cytosol]. HMR_5610, encoded by ENSHGLG00000006160 or Slc7a6 or Slc7a5. PMID 14770309, 14770310.
- alanine [cytosol] + leucine [extracellular] + Na+ [extracellular] => alanine [extracellular] + leucine [cytosol] + Na+ [cytosol]. HMR_5723, encoded by Slc7a6. PMID 14770309, 14770310.
- alanine [extracellular] + Na+ [extracellular] + proline [cytosol] => alanine [cytosol] + Na+ [cytosol] + proline [extracellular]. HMR_5611, encoded by ENSHGLG00000006160 or Slc7a6 or Slc7a5. PMID 14770309, 14770310.
- alanine [cytosol] + Na+ [extracellular] + proline [extracellular] => alanine [extracellular] + Na+ [cytosol] + proline [cytosol]. HMR_5738, encoded by Slc7a6. PMID 14770309, 14770310.
- alanine [extracellular] + asparagine [cytosol] + Na+ [extracellular] => alanine [cytosol] + asparagine [extracellular] + Na+ [cytosol]. HMR_5612, encoded by Slc7a6 or Slc1a5. PMID 14770309, 14770310.
- alanine [cytosol] + asparagine [extracellular] + Na+ [extracellular] => alanine [extracellular] + asparagine [cytosol] + Na+ [cytosol]. HMR_5753, encoded by Slc7a6 or Slc1a5. PMID 14770309, 14770310.
- alanine [extracellular] + Na+ [extracellular] + valine [cytosol] => alanine [cytosol] + Na+ [cytosol] + valine [extracellular]. HMR_5613, encoded by ENSHGLG00000006160 or Slc7a6 or Slc7a5. PMID 14770309, 14770310.
- alanine [cytosol] + Na+ [extracellular] + valine [extracellular] => alanine [extracellular] + Na+ [cytosol] + valine [cytosol]. HMR_5768, encoded by Slc7a6. PMID 14770309, 14770310.
- alanine [extracellular] + Na+ [extracellular] + threonine [cytosol] => alanine [cytosol] + Na+ [cytosol] + threonine [extracellular]. HMR_5614, encoded by Slc1a4 or Slc7a6 or Slc1a5. PMID 14770309, 14770310.
- alanine [cytosol] + Na+ [extracellular] + threonine [extracellular] => alanine [extracellular] + Na+ [cytosol] + threonine [cytosol]. HMR_5783, encoded by Slc1a4 or Slc7a6 or Slc1a5. PMID 14770309, 14770310.
- alanine [extracellular] + homoserine [cytosol] + Na+ [extracellular] => alanine [cytosol] + homoserine [extracellular] + Na+ [cytosol]. HMR_5615, encoded by ENSHGLG00000006160 or Slc7a6 or Slc7a5. PMID 14770309, 14770310.
- alanine [cytosol] + homoserine [extracellular] + Na+ [extracellular] => alanine [extracellular] + homoserine [cytosol] + Na+ [cytosol]. HMR_5798, encoded by Slc7a6. PMID 14770309, 14770310.
- alanine [extracellular] + isoleucine [cytosol] + Na+ [extracellular] => alanine [cytosol] + isoleucine [extracellular] + Na+ [cytosol]. HMR_5616, encoded by ENSHGLG00000006160 or Slc7a6 or Slc7a5. PMID 14770309, 14770310.
- alanine [cytosol] + isoleucine [extracellular] + Na+ [extracellular] => alanine [extracellular] + isoleucine [cytosol] + Na+ [cytosol]. HMR_5813, encoded by Slc7a6. PMID 14770309, 14770310.
- alanine [extracellular] + lysine [cytosol] + Na+ [extracellular] => alanine [cytosol] + lysine [extracellular] + Na+ [cytosol]. HMR_5832, encoded by Slc7a6. PMID 14770309, 14770310.
- alanine [cytosol] + lysine [extracellular] => alanine [extracellular] + lysine [cytosol]. HMR_5908, encoded by Slc7a6 and Slc3a1 and ENSHGLG00000018693. PMID 14770309, 14770310.
- alanine [extracellular] + arginine [cytosol] + Na+ [extracellular] => alanine [cytosol] + arginine [extracellular] + Na+ [cytosol]. HMR_5833, encoded by Slc7a6. PMID 14770309, 14770310.
- alanine [cytosol] + arginine [extracellular] => alanine [extracellular] + arginine [cytosol]. HMR_5924, encoded by Slc7a6 and Slc3a1 and ENSHGLG00000018693. PMID 14770309, 14770310.
- alanine [extracellular] + Na+ [extracellular] + ornithine [cytosol] => alanine [cytosol] + Na+ [cytosol] + ornithine [extracellular]. HMR_5834, encoded by Slc7a6. PMID 14770309, 14770310.
- alanine [cytosol] + ornithine [extracellular] => alanine [extracellular] + ornithine [cytosol]. HMR_5940, encoded by Slc7a6 and Slc3a1 and ENSHGLG00000018693. PMID 14770309, 14770310.
- alanine [extracellular] + histidine [cytosol] + Na+ [extracellular] => alanine [cytosol] + histidine [extracellular] + Na+ [cytosol]. HMR_5835, encoded by Slc7a6. PMID 14770309, 14770310.
- alanine [cytosol] + histidine [extracellular] => alanine [extracellular] + histidine [cytosol]. HMR_5956, encoded by Slc7a6 and Slc3a1 and ENSHGLG00000018693. PMID 14770309, 14770310.
- alanine [extracellular] + citrulline [cytosol] + Na+ [extracellular] => alanine [cytosol] + citrulline [extracellular] + Na+ [cytosol]. HMR_5836, encoded by Slc7a6. PMID 14770309, 14770310.
- alanine [cytosol] + citrulline [extracellular] => alanine [extracellular] + citrulline [cytosol]. HMR_5972, encoded by Slc7a6 and Slc3a1 and ENSHGLG00000018693. PMID 14770309, 14770310.
- alanine [extracellular] + H+ [extracellular] => alanine [cytosol] + H+ [cytosol]. HMR_6372, encoded by Slc36a4 or Slc36a2 or Slc36a1. PMID 12748860.
- alanine [cytosol] => alanine [mitochondria]. HMR_5113, encoded by ENSHGLG00000012367 or Sfxn1. PMID 30442778.
- alanine [cytosol] <=> alanine [peroxisome]. HMR 4790, no gene assigned.
- alanine [lysosome] + H+ [lysosome] <=> alanine [cytosol] + H+ [cytosol]. L-Alanine Reversible Transport via Proton Symport, Lysosomal, encoded by Slc36a1. PMID 11390972, 11959859.
- alanine [cytosol] + cystine [extracellular] => alanine [extracellular] + cystine [cytosol]. Transport of L-Cystine in Exchange of L-Alanine by B0, +At Transporter, encoded by Slc3a1 and ENSHGLG00000018693. PMID 10958334, 19184091, 18195088, 11546643.
- alanine [extracellular] + H+ [cytosol] + Na+ [extracellular] => alanine [cytosol] + H+ [extracellular] + Na+ [cytosol]. HMR 9605, encoded by Slc38a5.
- alanine [extracellular] + arginine [cytosol] + H+ [extracellular] => alanine [cytosol] + arginine [extracellular] + H+ [cytosol]. Transport of Alanine by Y+Lat1 Or Y+Lat2 with Symporter of H, encoded by (Slc3a2 and Slc7a6) or (Slc7a7 and Slc3a2). PMID 11546643, 18195088.
- arginine [extracellular] => arginine [cytosol]. HMR_5068, encoded by Slc7a2 or Slc7a3 or Slc38a4 or Slc7a1. PMID 17466261, 7718542, 10049700, 10072483, 10391915, 10574970, 11004451, 11311135, 11389679, 11557028, 11564694, 11742812, 11827462, 12117417, 12824232, 14574404, 14770310, 7690540, 9751058, 9759917, 12883891, 16288981, 1904693, 4424190, 6432599, 9868191, 15465786, 16082501.
- arginine [cytosol] + lysine [extracellular] <=> arginine [extracellular] + lysine [cytosol]. HMR_5578, encoded by Slc3a2 or ENSHGLG00000006160 or Slc7a6 or Slc7a5. PMID 14770309, 14770310.
- arginine [cytosol] + ornithine [extracellular] <=> arginine [extracellular] + ornithine [cytosol]. HMR_5582, encoded by ENSHGLG00000006160 or Slc7a6 or Slc7a5. PMID 14770309, 14770310.
- arginine [cytosol] + histidine [extracellular] <=> arginine [extracellular] + histidine [cytosol]. HMR_5583, encoded by ENSHGLG00000006160 or Slc7a6 or Slc7a5. PMID 14770309, 14770310.
- arginine [cytosol] + citrulline [extracellular] <=> arginine [extracellular] + citrulline [cytosol]. HMR_5584, encoded by ENSHGLG00000006160 or Slc7a6 or Slc7a5. PMID 14770309, 14770310.
- arginine [extracellular] + glycine [cytosol] => arginine [cytosol] + glycine [extracellular]. HMR_5923, encoded by Slc7a6 and Slc3a1 and ENSHGLG00000018693. PMID 14770309, 14770310.
- arginine [cytosol] + glycine [extracellular] + Na+ [extracellular] => arginine [extracellular] + glycine [cytosol] + Na+ [cytosol]. HMR_5828, encoded by Slc7a6. PMID 14770309, 14770310.
- arginine [extracellular] + glutamine [cytosol] => arginine [cytosol] + glutamine [extracellular]. HMR_5925, encoded by Slc7a6 and Slc3a1 and ENSHGLG00000018693. PMID 14770309, 14770310.
- arginine [cytosol] + glutamine [extracellular] + Na+ [extracellular] => arginine [extracellular] + glutamine [cytosol] + Na+ [cytosol]. HMR_5838, encoded by Slc7a6. PMID 14770309, 14770310.
- arginine [extracellular] + serine [cytosol] => arginine [cytosol] + serine [extracellular]. HMR_5926, encoded by Slc7a6 and Slc3a1 and ENSHGLG00000018693. PMID 14770309, 14770310.
- arginine [cytosol] + Na+ [extracellular] + serine [extracellular] => arginine [extracellular] + Na+ [cytosol] + serine [cytosol]. HMR_5843, encoded by Slc7a6. PMID 14770309, 14770310.
- arginine [extracellular] + methionine [cytosol] => arginine [cytosol] + methionine [extracellular]. HMR_5927, encoded by Slc7a6 and Slc3a1 and ENSHGLG00000018693. PMID 14770309, 14770310.
- arginine [cytosol] + methionine [extracellular] + Na+ [extracellular] => arginine [extracellular] + methionine [cytosol] + Na+ [cytosol]. HMR_5848, encoded by Slc7a6. PMID 14770309, 14770310.
- arginine [extracellular] + tryptophan [cytosol] => arginine [cytosol] + tryptophan [extracellular]. HMR_5928, encoded by Slc7a6 and Slc3a1 and ENSHGLG00000018693. PMID 14770309, 14770310.
- arginine [cytosol] + Na+ [extracellular] + tryptophan [extracellular] => arginine [extracellular] + Na+ [cytosol] + tryptophan [cytosol]. HMR_5853, encoded by Slc7a6. PMID 14770309, 14770310.
- arginine [extracellular] + phenylalanine [cytosol] => arginine [cytosol] + phenylalanine [extracellular]. HMR_5929, encoded by Slc7a6 and Slc3a1 and ENSHGLG00000018693. PMID 14770309, 14770310.
- arginine [cytosol] + Na+ [extracellular] + phenylalanine [extracellular] => arginine [extracellular] + Na+ [cytosol] + phenylalanine [cytosol]. HMR_5858, encoded by Slc7a6. PMID 14770309, 14770310.
- arginine [extracellular] + tyrosine [cytosol] => arginine [cytosol] + tyrosine [extracellular]. HMR_5930, encoded by Slc7a6 and Slc3a1 and ENSHGLG00000018693. PMID 14770309, 14770310.
- arginine [cytosol] + Na+ [extracellular] + tyrosine [extracellular] => arginine [extracellular] + Na+ [cytosol] + tyrosine [cytosol]. HMR_5863, encoded by Slc7a6. PMID 14770309, 14770310.
- arginine [extracellular] + cysteine [cytosol] => arginine [cytosol] + cysteine [extracellular]. HMR_5931, encoded by Slc7a6 and Slc3a1 and ENSHGLG00000018693. PMID 14770309, 14770310.
- arginine [cytosol] + cysteine [extracellular] + Na+ [extracellular] => arginine [extracellular] + cysteine [cytosol] + Na+ [cytosol]. HMR_5868, encoded by Slc7a6. PMID 14770309, 14770310.
- arginine [extracellular] + leucine [cytosol] => arginine [cytosol] + leucine [extracellular]. HMR_5932, encoded by Slc7a6 and Slc3a1 and ENSHGLG00000018693. PMID 14770309, 14770310.
- arginine [cytosol] + leucine [extracellular] + Na+ [extracellular] => arginine [extracellular] + leucine [cytosol] + Na+ [cytosol]. HMR_5873, encoded by Slc7a7 or Slc3a2 or Slc7a6. PMID 14770309, 14770310.
- arginine [extracellular] + proline [cytosol] => arginine [cytosol] + proline [extracellular]. HMR_5933, encoded by Slc7a6 and Slc3a1 and ENSHGLG00000018693. PMID 14770309, 14770310.
- arginine [cytosol] + Na+ [extracellular] + proline [extracellular] => arginine [extracellular] + Na+ [cytosol] + proline [cytosol]. HMR_5878, encoded by Slc7a6. PMID 14770309, 14770310.
- arginine [extracellular] + asparagine [cytosol] => arginine [cytosol] + asparagine [extracellular]. HMR_5934, encoded by Slc7a6 and Slc3a1 and ENSHGLG00000018693. PMID 14770309, 14770310.
- arginine [cytosol] + asparagine [extracellular] + Na+ [extracellular] => arginine [extracellular] + asparagine [cytosol] + Na+ [cytosol]. HMR_5883, encoded by Slc7a6. PMID 14770309, 14770310.
- arginine [extracellular] + valine [cytosol] => arginine [cytosol] + valine [extracellular]. HMR_5935, encoded by Slc7a6 and Slc3a1 and ENSHGLG00000018693. PMID 14770309, 14770310.
- arginine [cytosol] + Na+ [extracellular] + valine [extracellular] => arginine [extracellular] + Na+ [cytosol] + valine [cytosol]. HMR_5888, encoded by Slc7a6. PMID 14770309, 14770310.
- arginine [extracellular] + threonine [cytosol] => arginine [cytosol] + threonine [extracellular]. HMR_5936, encoded by Slc7a6 and Slc3a1 and ENSHGLG00000018693. PMID 14770309, 14770310.
- arginine [cytosol] + Na+ [extracellular] + threonine [extracellular] => arginine [extracellular] + Na+ [cytosol] + threonine [cytosol]. HMR_5893, encoded by Slc7a6. PMID 14770309, 14770310.
- arginine [extracellular] + homoserine [cytosol] => arginine [cytosol] + homoserine [extracellular]. HMR_5937, encoded by Slc7a6 and Slc3a1 and ENSHGLG00000018693. PMID 14770309, 14770310.
- arginine [cytosol] + homoserine [extracellular] + Na+ [extracellular] => arginine [extracellular] + homoserine [cytosol] + Na+ [cytosol]. HMR_5898, encoded by Slc7a6. PMID 14770309, 14770310.
- arginine [extracellular] + isoleucine [cytosol] => arginine [cytosol] + isoleucine [extracellular]. HMR_5938, encoded by Slc7a6 and Slc3a1 and ENSHGLG00000018693. PMID 14770309, 14770310.
- arginine [cytosol] + isoleucine [extracellular] + Na+ [extracellular] => arginine [extracellular] + isoleucine [cytosol] + Na+ [cytosol]. HMR_5903, encoded by Slc7a6. PMID 14770309, 14770310.
- arginine [extracellular] + chloride [extracellular] + 2 Na+ [extracellular] => arginine [cytosol] + chloride [cytosol] + 2 Na+ [cytosol]. HMR_9592, encoded by Slc6a9.
- arginine [cytosol] + lysine [mitochondria] + H+ [inner mitochondria] => arginine [mitochondria] + H+ [mitochondria] + lysine [cytosol]. HMR_6299, encoded by LOC101706049. PMID 14598172.
- arginine [mitochondria] + lysine [cytosol] + H+ [inner mitochondria] => arginine [cytosol] + H+ [mitochondria] + lysine [mitochondria]. HMR_6300, encoded by LOC101706049. PMID 14598172.
- arginine [cytosol] + ornithine [mitochondria] + H+ [inner mitochondria] => arginine [mitochondria] + H+ [mitochondria] + ornithine [cytosol]. HMR_6308, encoded by ENSHGLG00000007678 or LOC101706049. PMID 14598172.
- arginine [mitochondria] + ornithine [cytosol] + H+ [inner mitochondria] => arginine [cytosol] + H+ [mitochondria] + ornithine [mitochondria]. HMR_6307, encoded by ENSHGLG00000007678 or LOC101706049. PMID 14598172.
- arginine [cytosol] + histidine [mitochondria] + H+ [inner mitochondria] => arginine [mitochondria] + H+ [mitochondria] + histidine [cytosol]. HMR_6310, encoded by LOC101706049. PMID 14598172.
- arginine [mitochondria] + H+ [cytosol] + histidine [cytosol] => arginine [cytosol] + H+ [mitochondria] + histidine [mitochondria]. HMR_6309, encoded by LOC101706049. PMID 14598172.
- arginine [cytosol] + citrulline [mitochondria] + H+ [inner mitochondria] => arginine [mitochondria] + citrulline [cytosol] + H+ [mitochondria]. HMR_6312, encoded by LOC101706049. PMID 14598172.
- arginine [mitochondria] + citrulline [cytosol] + H+ [cytosol] => arginine [cytosol] + citrulline [mitochondria] + H+ [mitochondria]. HMR_6311, encoded by LOC101706049. PMID 14598172.
- arginine [cytosol] + H+ [inner mitochondria] => arginine [mitochondria] + H+ [mitochondria]. HMR_6323, encoded by ENSHGLG00000007678 or LOC101706049. PMID 14598172, 18406340.
- arginine [mitochondria] + H+ [cytosol] => arginine [cytosol] + H+ [mitochondria]. HMR_6324, encoded by ENSHGLG00000007678 or LOC101706049. PMID 14598172, 8132483.
- arginine [cytosol] + H+ [mitochondria] <=> arginine [mitochondria] + H+ [cytosol]. Arginine Mitochondrial Transport via Ornithine Carrier (EC 4.3.2.1), encoded by ENSHGLG00000007678 or LOC101706049. PMID 14598172.
- arginine [cytosol] + glutamine [extracellular] + H+ [extracellular] => arginine [extracellular] + glutamine [cytosol] + H+ [cytosol]. Transport of Glutamine by Y+Lat1 Or Y+Lat2 with Symporter of H, encoded by (Slc3a2 and Slc7a6) or (Slc7a7 and Slc3a2). PMID 11546643, 18195088.
- arginine [extracellular] + chloride [extracellular] + Na+ [extracellular] => arginine [cytosol] + chloride [cytosol] + Na+ [cytosol]. Arginine Transport by B0At3, encoded by Cltrn and Slc6a18.
- arginine [cytosol] + histidine [extracellular] + Na+ [extracellular] => arginine [extracellular] + histidine [cytosol] + Na+ [cytosol]. Transport of L-Histidine by Y+Lat1 Or Y+Lat2 Transporters, encoded by (Slc3a2 and Slc7a6) or (Slc7a7 and Slc3a2). PMID 11546643, 18195088.
- arginine [extracellular] + putrescine [cytosol] => arginine [cytosol] + putrescine [extracellular]. Putrescine Export via Putrescine/Arginine Exchanger (EC 3.6.3.44), encoded by Slc7a7 and Slc3a2.
- arginine [cytosol] + H+ [extracellular] + histidine [extracellular] => arginine [extracellular] + H+ [cytosol] + histidine [cytosol]. Transport of Histidine by Y+Lat1 Or Y+Lat2 with Symporter of H, encoded by (Slc3a2 and Slc7a6) or (Slc7a7 and Slc3a2). PMID 11546643, 18195088.
- arginine [extracellular] + N1-acetylspermidine [cytosol] => arginine [cytosol] + N1-acetylspermidine [extracellular]. Transport by Y+Lat-2 into Extracellular Space, encoded by Slc3a2 and Slc7a6. PMID 18660501.
- arginine [cytosol] + H+ [extracellular] + leucine [extracellular] => arginine [extracellular] + H+ [cytosol] + leucine [cytosol]. Transport of Leucine by Y+Lat1 Or Y+Lat2 with Symporter of H, encoded by (Slc3a2 and Slc7a6) or (Slc7a7 and Slc3a2). PMID 11546643, 18195088.
- leucine [cytosol] <=> leucine [extracellular]. HMR_5085, encoded by (Slc3a2 and Slc7a8) or Slc7a7 or Slc7a2 or Slc7a3 or ENSHGLG00000006160 or Slc43a2 or Slc7a5 or Slc36a1 or ENSHGLG00000017819 or Slc7a1. PMID 12930836, 16288981, 911815, 10049700, 10574970, 11389679, 11557028, 11564694, 12824232, 14574404.
- leucine [extracellular] + Na+ [extracellular] => leucine [cytosol] + Na+ [cytosol]. HMR_5315, encoded by Slc6a15 or Slc7a2 or Slc6a19 or ENSHGLG00000003895 or Slc3a2 or Slc7a3 or Slc38a4 or Slc38a2 or Slc7a1. PMID 12930836, 17322374.
- glycine [cytosol] + leucine [extracellular] <=> glycine [extracellular] + leucine [cytosol]. HMR_5466, encoded by ENSHGLG00000006160 or Slc7a5. PMID 14770309, 14770310.
- glycine [extracellular] => glycine [cytosol]. HMR_5076, encoded by (Slc3a2 and Slc7a8) or Slc7a7 or Slc7a2 or Slc6a18 or Slc7a3 or ENSHGLG00000006160 or Slc43a2 or Slc7a5 or Slc7a10 or Slc36a1 or ENSHGLG00000017819 or Slc7a1. PMID 12930836, 16288981, 911815, 10049700, 10574970, 11389679, 11557028, 11564694, 12824232, 14574404.
- glutamine [cytosol] + glycine [extracellular] <=> glutamine [extracellular] + glycine [cytosol]. HMR_5459, encoded by ENSHGLG00000006160 or Slc7a5. PMID 14770309, 14770310.
- glutamine [cytosol] <=> glutamine [extracellular]. HMR_5078, encoded by (Slc3a2 and Slc7a8) or Slc7a7 or Slc7a2 or Slc7a3 or ENSHGLG00000006160 or Slc43a2 or Slc7a5 or Slc36a1 or ENSHGLG00000017819 or Slc7a1. PMID 12930836, 16288981, 911815, 10049700, 10574970, 11389679, 11557028, 11564694, 12824232, 14574404.
- glutamine [extracellular] + Na+ [extracellular] => glutamine [cytosol] + Na+ [cytosol]. HMR_5308, encoded by Slc6a15 or Slc6a19 or ENSHGLG00000003895 or Slc38a4 or Slc38a2 or Slc1a5. PMID 12845534, 10823827, 11452978, 15632147.
- glutamine [cytosol] + serine [extracellular] <=> glutamine [extracellular] + serine [cytosol]. HMR_5487, encoded by Slc3a2 or ENSHGLG00000006160 or Slc7a5 or Slc7a10. PMID 14770309, 14770310.
- glutamine [extracellular] + H+ [cytosol] + 2 Na+ [extracellular] => glutamine [cytosol] + H+ [extracellular] + 2 Na+ [cytosol]. HMR_5310, encoded by Slc38a5 or Slc38a3.
- glutamine [cytosol] + methionine [extracellular] <=> glutamine [extracellular] + methionine [cytosol]. HMR_5488, encoded by ENSHGLG00000006160 or Slc7a5. PMID 14770309, 14770310.
- glutamine [cytosol] + tryptophan [extracellular] <=> glutamine [extracellular] + tryptophan [cytosol]. HMR_5489, encoded by ENSHGLG00000006160 or Slc7a5. PMID 14770309, 14770310.
- glutamine [cytosol] + phenylalanine [extracellular] <=> glutamine [extracellular] + phenylalanine [cytosol]. HMR_5490, encoded by ENSHGLG00000006160 or Slc7a5. PMID 14770309, 14770310.
- glutamine [cytosol] + tyrosine [extracellular] <=> glutamine [extracellular] + tyrosine [cytosol]. HMR_5491, encoded by ENSHGLG00000006160 or Slc7a5. PMID 14770309, 14770310.
- cysteine [cytosol] + glutamine [extracellular] <=> cysteine [extracellular] + glutamine [cytosol]. HMR_5492, encoded by (Slc3a2 and Slc7a10) or ((ENSHGLG00000006160 or Slc7a5) and Slc3a2). PMID 14770309, 14770310.
- cysteine [extracellular] => cysteine [cytosol]. HMR_5084, encoded by (Slc3a2 and Slc7a8) or Slc7a7 or Slc7a2 or Slc7a3 or ENSHGLG00000006160 or Slc43a2 or Slc7a5 or Slc7a10 or Slc36a1 or ENSHGLG00000017819 or Slc7a1. PMID 12930836, 16288981, 911815, 10049700, 10574970, 11389679, 11557028, 11564694, 12824232, 14574404.
- cysteine [cytosol] + glycine [extracellular] <=> cysteine [extracellular] + glycine [cytosol]. HMR_5465, encoded by (Slc3a2 and Slc7a8) or ENSHGLG00000006160 or Slc7a5. PMID 14770309, 14770310.
- cysteine [cytosol] + serine [extracellular] <=> cysteine [extracellular] + serine [cytosol]. HMR_5504, encoded by ENSHGLG00000006160 or Slc7a5. PMID 14770309, 14770310.
- cysteine [cytosol] + methionine [extracellular] <=> cysteine [extracellular] + methionine [cytosol]. HMR_5515, encoded by ENSHGLG00000006160 or Slc7a5. PMID 14770309, 14770310.
- cysteine [cytosol] + tryptophan [extracellular] <=> cysteine [extracellular] + tryptophan [cytosol]. HMR_5525, encoded by ENSHGLG00000006160 or Slc7a5. PMID 14770309, 14770310.
- cysteine [cytosol] + phenylalanine [extracellular] <=> cysteine [extracellular] + phenylalanine [cytosol]. HMR_5534, encoded by ENSHGLG00000006160 or Abca1 or Slc7a5. PMID 14770309, 14770310.
- cysteine [cytosol] + tyrosine [extracellular] <=> cysteine [extracellular] + tyrosine [cytosol]. HMR_5542, encoded by ENSHGLG00000006160 or Slc7a5. PMID 14770309, 14770310.
- cysteine [extracellular] + leucine [cytosol] => cysteine [cytosol] + leucine [extracellular]. HMR_5550, encoded by Slc3a1 and ENSHGLG00000018693. PMID 14770309, 14770310.
- cysteine [cytosol] + proline [extracellular] <=> cysteine [extracellular] + proline [cytosol]. HMR_5551, encoded by ENSHGLG00000006160 or Slc7a5. PMID 14770309, 14770310.
- asparagine [cytosol] + cysteine [extracellular] <=> asparagine [extracellular] + cysteine [cytosol]. HMR_5552, encoded by ENSHGLG00000006160 or Slc7a5. PMID 14770309, 14770310.
- asparagine [extracellular] => asparagine [cytosol]. HMR_5088, encoded by (Slc3a2 and Slc7a8) or Slc7a7 or Slc7a2 or Slc7a3 or ENSHGLG00000006160 or Slc43a2 or Slc7a5 or Slc36a1 or ENSHGLG00000017819 or Slc7a1. PMID 12930836, 16288981, 911815, 10049700, 10574970, 11389679, 11557028, 11564694, 12824232, 14574404.
- asparagine [cytosol] + glycine [extracellular] <=> asparagine [extracellular] + glycine [cytosol]. HMR_5468, encoded by ENSHGLG00000006160 or Slc7a5. PMID 14770309, 14770310.
- asparagine [extracellular] + Na+ [extracellular] => asparagine [cytosol] + Na+ [cytosol]. HMR_5311, encoded by Slc6a15 or ENSHGLG00000003895 or Slc38a4 or Slc38a2. PMID 12845534, 10823827, 11452978, 15632147.
- asparagine [cytosol] + glutamine [extracellular] <=> asparagine [extracellular] + glutamine [cytosol]. HMR_5495, encoded by ENSHGLG00000006160 or Slc7a5. PMID 14770309, 14770310.
- asparagine [extracellular] + H+ [cytosol] + 2 Na+ [extracellular] => asparagine [cytosol] + H+ [extracellular] + 2 Na+ [cytosol]. HMR_5313, encoded by Slc38a5 or Slc38a3.
- asparagine [cytosol] + serine [extracellular] <=> asparagine [extracellular] + serine [cytosol]. HMR_5507, encoded by ENSHGLG00000006160 or Slc7a5. PMID 14770309, 14770310.
- asparagine [cytosol] + methionine [extracellular] <=> asparagine [extracellular] + methionine [cytosol]. HMR_5518, encoded by ENSHGLG00000006160 or Slc7a5. PMID 14770309, 14770310.
- asparagine [cytosol] + tryptophan [extracellular] <=> asparagine [extracellular] + tryptophan [cytosol]. HMR_5528, encoded by ENSHGLG00000006160 or Abca1 or Slc7a5. PMID 14770309, 14770310.
- asparagine [cytosol] + phenylalanine [extracellular] <=> asparagine [extracellular] + phenylalanine [cytosol]. HMR_5537, encoded by ENSHGLG00000006160 or Abca1 or Slc7a5. PMID 14770309, 14770310.
- asparagine [cytosol] + tyrosine [extracellular] <=> asparagine [extracellular] + tyrosine [cytosol]. HMR_5545, encoded by ENSHGLG00000006160 or Slc7a5. PMID 14770309, 14770310.
- asparagine [cytosol] + leucine [extracellular] <=> asparagine [extracellular] + leucine [cytosol]. HMR_5558, encoded by ENSHGLG00000006160 or Slc7a5. PMID 14770309, 14770310.
- asparagine [cytosol] + proline [extracellular] <=> asparagine [extracellular] + proline [cytosol]. HMR_5563, encoded by ENSHGLG00000006160 or Slc7a5. PMID 14770309, 14770310.
- asparagine [cytosol] + valine [extracellular] <=> asparagine [extracellular] + valine [cytosol]. HMR_5568, encoded by ENSHGLG00000006160 or Slc7a5. PMID 14770309, 14770310.
- asparagine [cytosol] + threonine [extracellular] <=> asparagine [extracellular] + threonine [cytosol]. HMR_5569, encoded by ENSHGLG00000006160 or Slc7a5. PMID 14770309, 14770310.
- asparagine [cytosol] + homoserine [extracellular] <=> asparagine [extracellular] + homoserine [cytosol]. HMR_5570, encoded by ENSHGLG00000006160 or Slc7a5. PMID 14770309, 14770310.
- asparagine [cytosol] + isoleucine [extracellular] <=> asparagine [extracellular] + isoleucine [cytosol]. HMR_5571, encoded by ENSHGLG00000006160 or Slc7a5. PMID 14770309, 14770310.
- asparagine [extracellular] + glycine [cytosol] + Na+ [extracellular] => asparagine [cytosol] + glycine [extracellular] + Na+ [cytosol]. HMR_5752, encoded by Slc7a6. PMID 14770309, 14770310.
- asparagine [cytosol] + glycine [extracellular] + Na+ [extracellular] => asparagine [extracellular] + glycine [cytosol] + Na+ [cytosol]. HMR_5597, encoded by ENSHGLG00000006160 or Slc7a6 or Slc7a5. PMID 14770309, 14770310.
- asparagine [extracellular] + glutamine [cytosol] + Na+ [extracellular] => asparagine [cytosol] + glutamine [extracellular] + Na+ [cytosol]. HMR_5754, encoded by Slc7a6 or Slc1a5. PMID 14770309, 14770310.
- asparagine [cytosol] + glutamine [extracellular] + Na+ [extracellular] => asparagine [extracellular] + glutamine [cytosol] + Na+ [cytosol]. HMR_5627, encoded by Slc7a6 or Slc1a5. PMID 14770309, 14770310.
- asparagine [extracellular] + Na+ [extracellular] + serine [cytosol] => asparagine [cytosol] + Na+ [cytosol] + serine [extracellular]. HMR_5755, encoded by Slc7a6 or Slc1a5. PMID 14770309, 14770310.
- asparagine [cytosol] + Na+ [extracellular] + serine [extracellular] => asparagine [extracellular] + Na+ [cytosol] + serine [cytosol]. HMR_5642, encoded by Slc7a6 or Slc1a5. PMID 14770309, 14770310.
- asparagine [extracellular] + methionine [cytosol] + Na+ [extracellular] => asparagine [cytosol] + methionine [extracellular] + Na+ [cytosol]. HMR_5756, encoded by Slc7a6. PMID 14770309, 14770310.
- asparagine [cytosol] + methionine [extracellular] + Na+ [extracellular] => asparagine [extracellular] + methionine [cytosol] + Na+ [cytosol]. HMR_5657, encoded by ENSHGLG00000006160 or Slc7a6 or Slc7a5. PMID 14770309, 14770310.
- asparagine [extracellular] + Na+ [extracellular] + tryptophan [cytosol] => asparagine [cytosol] + Na+ [cytosol] + tryptophan [extracellular]. HMR_5757, encoded by Slc7a6. PMID 14770309, 14770310.
- asparagine [cytosol] + Na+ [extracellular] + tryptophan [extracellular] => asparagine [extracellular] + Na+ [cytosol] + tryptophan [cytosol]. HMR_5672, encoded by ENSHGLG00000006160 or Slc7a6 or Slc7a5. PMID 14770309, 14770310.
- asparagine [extracellular] + Na+ [extracellular] + phenylalanine [cytosol] => asparagine [cytosol] + Na+ [cytosol] + phenylalanine [extracellular]. HMR_5758, encoded by Slc7a6. PMID 14770309, 14770310.
- asparagine [cytosol] + Na+ [extracellular] + phenylalanine [extracellular] => asparagine [extracellular] + Na+ [cytosol] + phenylalanine [cytosol]. HMR_5687, encoded by Slc7a6. PMID 14770309, 14770310.
- asparagine [extracellular] + Na+ [extracellular] + tyrosine [cytosol] => asparagine [cytosol] + Na+ [cytosol] + tyrosine [extracellular]. HMR_5759, encoded by Slc7a6. PMID 14770309, 14770310.
- asparagine [cytosol] + Na+ [extracellular] + tyrosine [extracellular] => asparagine [extracellular] + Na+ [cytosol] + tyrosine [cytosol]. HMR_5702, encoded by Slc7a6. PMID 14770309, 14770310.
- asparagine [extracellular] + cysteine [cytosol] + Na+ [extracellular] => asparagine [cytosol] + cysteine [extracellular] + Na+ [cytosol]. HMR_5760, encoded by Slc7a6 or Slc1a5. PMID 14770309, 14770310.
- asparagine [cytosol] + cysteine [extracellular] + Na+ [extracellular] => asparagine [extracellular] + cysteine [cytosol] + Na+ [cytosol]. HMR_5717, encoded by Slc1a4 or Slc7a6 or Slc1a5. PMID 14770309, 14770310.
- asparagine [extracellular] + leucine [cytosol] + Na+ [extracellular] => asparagine [cytosol] + leucine [extracellular] + Na+ [cytosol]. HMR_5761, encoded by Slc7a6. PMID 14770309, 14770310.
- asparagine [cytosol] + leucine [extracellular] + Na+ [extracellular] => asparagine [extracellular] + leucine [cytosol] + Na+ [cytosol]. HMR_5732, encoded by Slc7a6. PMID 14770309, 14770310.
- asparagine [extracellular] + Na+ [extracellular] + proline [cytosol] => asparagine [cytosol] + Na+ [cytosol] + proline [extracellular]. HMR_5762, encoded by Slc7a6. PMID 14770309, 14770310.
- asparagine [cytosol] + Na+ [extracellular] + proline [extracellular] => asparagine [extracellular] + Na+ [cytosol] + proline [cytosol]. HMR_5747, encoded by Slc7a6. PMID 14770309, 14770310.
- asparagine [extracellular] + Na+ [extracellular] + valine [cytosol] => asparagine [cytosol] + Na+ [cytosol] + valine [extracellular]. HMR_5763, encoded by Slc7a6. PMID 14770309, 14770310.
- asparagine [cytosol] + Na+ [extracellular] + valine [extracellular] => asparagine [extracellular] + Na+ [cytosol] + valine [cytosol]. HMR_5778, encoded by Slc7a6. PMID 14770309, 14770310.
- asparagine [extracellular] + Na+ [extracellular] + threonine [cytosol] => asparagine [cytosol] + Na+ [cytosol] + threonine [extracellular]. HMR_5764, encoded by Slc7a6 or Slc1a5. PMID 14770309, 14770310.
- asparagine [cytosol] + Na+ [extracellular] + threonine [extracellular] => asparagine [extracellular] + Na+ [cytosol] + threonine [cytosol]. HMR_5793, encoded by Slc7a6 or Slc1a5. PMID 14770309, 14770310.
- asparagine [extracellular] + homoserine [cytosol] + Na+ [extracellular] => asparagine [cytosol] + homoserine [extracellular] + Na+ [cytosol]. HMR_5765, encoded by Slc7a6. PMID 14770309, 14770310.
- asparagine [cytosol] + homoserine [extracellular] + Na+ [extracellular] => asparagine [extracellular] + homoserine [cytosol] + Na+ [cytosol]. HMR_5808, encoded by Slc7a6. PMID 14770309, 14770310.
- asparagine [extracellular] + isoleucine [cytosol] + Na+ [extracellular] => asparagine [cytosol] + isoleucine [extracellular] + Na+ [cytosol]. HMR_5766, encoded by Slc7a6. PMID 14770309, 14770310.
- asparagine [cytosol] + isoleucine [extracellular] + Na+ [extracellular] => asparagine [extracellular] + isoleucine [cytosol] + Na+ [cytosol]. HMR_5823, encoded by Slc7a6. PMID 14770309, 14770310.
- asparagine [extracellular] + lysine [cytosol] + Na+ [extracellular] => asparagine [cytosol] + lysine [extracellular] + Na+ [cytosol]. HMR_5882, encoded by Slc7a6. PMID 14770309, 14770310.
- asparagine [cytosol] + lysine [extracellular] => asparagine [extracellular] + lysine [cytosol]. HMR_5918, encoded by Slc7a6 and Slc3a1 and ENSHGLG00000018693. PMID 14770309, 14770310.
- asparagine [extracellular] + Na+ [extracellular] + ornithine [cytosol] => asparagine [cytosol] + Na+ [cytosol] + ornithine [extracellular]. HMR_5884, encoded by Slc7a6. PMID 14770309, 14770310.
- asparagine [cytosol] + ornithine [extracellular] => asparagine [extracellular] + ornithine [cytosol]. HMR_5950, encoded by Slc7a6 and Slc3a1 and ENSHGLG00000018693. PMID 14770309, 14770310.